Dimethylallyl diphosphate biosynthesis in Fontibacillus phaseoli

Class: Isoprenoid biosynthesis. Proteins placed by automatic annotation (unreviewed entries).

Sub-pathway: dimethylallyl diphosphate from (2E)-4-hydroxy-3-methylbutenyl diphosphate
Step 1 of 1: 4-hydroxy-3-methylbut-2-enyl diphosphate reductase (EC 1.17.7.4). Genes: ispH (DFP94_109128, A0A369BCK9)
  dimethylallyl diphosphate + 2 oxidized [2Fe-2S]-[ferredoxin] + H2O = (2E)-4-hydroxy-3-methylbut-2-enyl diphosphate + 2 reduced [2Fe-2S]-[ferredoxin] + 2 H(+) [RHEA:24825]
  isopentenyl diphosphate + 2 oxidized [2Fe-2S]-[ferredoxin] + H2O = (2E)-4-hydroxy-3-methylbut-2-enyl diphosphate + 2 reduced [2Fe-2S]-[ferredoxin] + 2 H(+) [RHEA:24488]
